Organism: Saccharum spontaneum
Source: MapMan bin assignment (PLAZA 5.0)

Genes assigned to this bin (2):
- Sspon.02G0005590-3C
- Sspon.02G0005590-4D

MapMan bin: Lipid metabolism > fatty acid biosynthesis > citrate shuttle > MPC pyruvate carrier complex > component MPC2
Identifier: 5.1.1.5.2
Parent bin: Lipid metabolism > fatty acid biosynthesis > citrate shuttle > MPC pyruvate carrier complex
